Organism: Manihot esculenta
Source: MapMan bin assignment (MapMan store resource 540)

Genes assigned to this bin (3):
- LOC110615528 (endoribonuclease Dicer homolog 1)
- LOC110627338 (endoribonuclease Dicer homolog 2)
- LOC110628533 (endoribonuclease Dicer homolog 2)

MapMan bin: RNA processing > mRNA silencing > transacting siRNA pathway > endoribonuclease (DCL2)
Identifier: 16.5.1.4
Parent bin: RNA processing > mRNA silencing > transacting siRNA pathway
